Regulon: ORGLA05G0009500 targets (part 10 of 10)
Species: Oryza glaberrima
Database: PlantRegMap

Genes with the motif in their promoter, continued:
ORGLA09G0010400, ORGLA09G0011500, ORGLA09G0011900, ORGLA09G0012600, ORGLA09G0013900, ORGLA09G0014000, ORGLA09G0014100, ORGLA09G0014900, ORGLA09G0015800, ORGLA09G0015900, ORGLA09G0016000, ORGLA09G0016400, ORGLA09G0016900, ORGLA09G0017500, ORGLA09G0018300, ORGLA09G0019000, ORGLA09G0019100, ORGLA09G0021700, ORGLA09G0022200, ORGLA09G0022700, ORGLA09G0022900, ORGLA09G0023000, ORGLA09G0023900, ORGLA09G0024900, ORGLA09G0025400,
ORGLA09G0025700, ORGLA09G0027500, ORGLA09G0028200, ORGLA09G0028300, ORGLA09G0029300, ORGLA09G0029600, ORGLA09G0030300, ORGLA09G0030400, ORGLA09G0030500, ORGLA09G0032100, ORGLA09G0032700, ORGLA09G0032900, ORGLA09G0033100, ORGLA09G0033600, ORGLA09G0033700, ORGLA09G0034400, ORGLA09G0034500, ORGLA09G0035000, ORGLA09G0035100, ORGLA09G0035400, ORGLA09G0035800, ORGLA09G0035900, ORGLA09G0036000, ORGLA09G0036600, ORGLA09G0037200,
ORGLA09G0038200, ORGLA09G0040000, ORGLA09G0040300, ORGLA09G0040600, ORGLA09G0041800, ORGLA09G0043000, ORGLA09G0043200, ORGLA09G0044000, ORGLA09G0044600, ORGLA09G0045600, ORGLA09G0046000, ORGLA09G0046600, ORGLA09G0046700, ORGLA09G0046900, ORGLA09G0047300, ORGLA09G0047400, ORGLA09G0047600, ORGLA09G0047900, ORGLA09G0048000, ORGLA09G0048400, ORGLA09G0048600, ORGLA09G0048800, ORGLA09G0049700, ORGLA09G0050000, ORGLA09G0050100,
ORGLA09G0051300, ORGLA09G0053200, ORGLA09G0053700, ORGLA09G0054600, ORGLA09G0054800, ORGLA09G0055000, ORGLA09G0055100, ORGLA09G0055200, ORGLA09G0055300, ORGLA09G0055400, ORGLA09G0056500, ORGLA09G0057100, ORGLA09G0057600, ORGLA09G0059000, ORGLA09G0059300, ORGLA09G0059800, ORGLA09G0060400, ORGLA09G0060600, ORGLA09G0061600, ORGLA09G0062600, ORGLA09G0062900, ORGLA09G0063400, ORGLA09G0063900, ORGLA09G0064600, ORGLA09G0064800,
ORGLA09G0064900, ORGLA09G0065200, ORGLA09G0065400, ORGLA09G0066300, ORGLA09G0067200, ORGLA09G0067600, ORGLA09G0067700, ORGLA09G0069000, ORGLA09G0069200, ORGLA09G0069400, ORGLA09G0069600, ORGLA09G0072100, ORGLA09G0072600, ORGLA09G0072900, ORGLA09G0073300, ORGLA09G0073400, ORGLA09G0075200, ORGLA09G0075600, ORGLA09G0075800, ORGLA09G0076000, ORGLA09G0077100, ORGLA09G0077200, ORGLA09G0077500, ORGLA09G0077700, ORGLA09G0077900,
ORGLA09G0078100, ORGLA09G0078700, ORGLA09G0079700, ORGLA09G0080000, ORGLA09G0080400, ORGLA09G0081700, ORGLA09G0082000, ORGLA09G0082300, ORGLA09G0083000, ORGLA09G0083900, ORGLA09G0085500, ORGLA09G0085600, ORGLA09G0087400, ORGLA09G0088000, ORGLA09G0088300, ORGLA09G0088800, ORGLA09G0089200, ORGLA09G0089900, ORGLA09G0090300, ORGLA09G0092000, ORGLA09G0092300, ORGLA09G0092400, ORGLA09G0092500, ORGLA09G0092600, ORGLA09G0093000,
ORGLA09G0094400, ORGLA09G0094600, ORGLA09G0095000, ORGLA09G0095600, ORGLA09G0095900, ORGLA09G0096500, ORGLA09G0096800, ORGLA09G0097400, ORGLA09G0097800, ORGLA09G0097900, ORGLA09G0098600, ORGLA09G0101600, ORGLA09G0102600, ORGLA09G0103300, ORGLA09G0103400, ORGLA09G0104900, ORGLA09G0105000, ORGLA09G0106500, ORGLA09G0106900, ORGLA09G0107700, ORGLA09G0108200, ORGLA09G0108500, ORGLA09G0108700, ORGLA09G0109200, ORGLA09G0109800,
ORGLA09G0110200, ORGLA09G0110400, ORGLA09G0111300, ORGLA09G0112400, ORGLA09G0113100, ORGLA09G0113200, ORGLA09G0113300, ORGLA09G0113400, ORGLA09G0113600, ORGLA09G0114700, ORGLA09G0114800, ORGLA09G0115500, ORGLA09G0116200, ORGLA09G0116900, ORGLA09G0117400, ORGLA09G0117600, ORGLA09G0117800, ORGLA09G0118100, ORGLA09G0118300, ORGLA09G0118400, ORGLA09G0118700, ORGLA09G0118900, ORGLA09G0119400, ORGLA09G0120200, ORGLA09G0120500,
ORGLA09G0121100, ORGLA09G0121500, ORGLA09G0121600, ORGLA09G0122600, ORGLA09G0122700, ORGLA09G0122900, ORGLA09G0123400, ORGLA09G0124100, ORGLA09G0124900, ORGLA09G0125100, ORGLA09G0125300, ORGLA09G0125500, ORGLA09G0125800, ORGLA09G0126600, ORGLA09G0126800, ORGLA09G0126900, ORGLA09G0127100, ORGLA09G0128100, ORGLA09G0130200, ORGLA09G0130400, ORGLA09G0131400, ORGLA09G0131600, ORGLA09G0132100, ORGLA09G0132900, ORGLA09G0133500,
ORGLA09G0133900, ORGLA09G0134200, ORGLA09G0134400, ORGLA09G0134800, ORGLA09G0134900, ORGLA09G0135600, ORGLA09G0135900, ORGLA09G0136600, ORGLA09G0138500, ORGLA09G0139800, ORGLA09G0139900, ORGLA09G0140200, ORGLA09G0140300, ORGLA09G0141100, ORGLA09G0141800, ORGLA09G0142100, ORGLA09G0142200, ORGLA09G0143100, ORGLA09G0143400, ORGLA09G0143700, ORGLA09G0143800, ORGLA09G0144100, ORGLA09G0144800, ORGLA09G0145100, ORGLA09G0146300,
ORGLA09G0147300, ORGLA09G0148200, ORGLA09G0148900, ORGLA09G0149100, ORGLA09G0149700, ORGLA09G0150600, ORGLA09G0151800, ORGLA09G0152200, ORGLA09G0152300, ORGLA09G0152500, ORGLA09G0153000, ORGLA09G0154000, ORGLA09G0154100, ORGLA09G0154600, ORGLA09G0154900, ORGLA09G0155000, ORGLA09G0156100, ORGLA09G0156600, ORGLA09G0157500, ORGLA09G0157700, ORGLA09G0158000, ORGLA09G0158300, ORGLA09G0159600, ORGLA09G0159700, ORGLA09G0160500,
ORGLA09G0161000, ORGLA09G0162200, ORGLA09G0162500, ORGLA09G0163400, ORGLA09G0164600, ORGLA09G0165200, ORGLA09G0165300, ORGLA09G0165400, ORGLA09G0165800, ORGLA09G0166800, ORGLA09G0167400, ORGLA09G0168200, ORGLA09G0168600, ORGLA09G0169000, ORGLA09G0170800, ORGLA09G0171100, ORGLA09G0171600, ORGLA09G0172000, ORGLA09G0172300, ORGLA09G0172600, ORGLA09G0172900, ORGLA09G0174100, ORGLA09G0174900, ORGLA09G0175600, ORGLA09G0176000,
ORGLA09G0176100, ORGLA09G0176600, ORGLA09G0176800, ORGLA09G0177100, ORGLA09G0177300, ORGLA09G0177900, ORGLA09G0179100, ORGLA09G0179200, ORGLA09G0183200, ORGLA10G0000200, ORGLA10G0000600, ORGLA10G0001100, ORGLA10G0001600, ORGLA10G0002300, ORGLA10G0002400, ORGLA10G0002500, ORGLA10G0002800, ORGLA10G0002900, ORGLA10G0003100, ORGLA10G0004400, ORGLA10G0004600, ORGLA10G0005300, ORGLA10G0005600, ORGLA10G0006200, ORGLA10G0008200,
ORGLA10G0008300, ORGLA10G0008400, ORGLA10G0009200, ORGLA10G0009300, ORGLA10G0009900, ORGLA10G0010500, ORGLA10G0010600, ORGLA10G0010800, ORGLA10G0011200, ORGLA10G0011800, ORGLA10G0011900, ORGLA10G0012400, ORGLA10G0012900, ORGLA10G0013200, ORGLA10G0013600, ORGLA10G0015000, ORGLA10G0015400, ORGLA10G0015700, ORGLA10G0015900, ORGLA10G0016700, ORGLA10G0017700, ORGLA10G0017800, ORGLA10G0018700, ORGLA10G0019100, ORGLA10G0019300,
ORGLA10G0019400, ORGLA10G0020000, ORGLA10G0020300, ORGLA10G0021800, ORGLA10G0022700, ORGLA10G0022800, ORGLA10G0023100, ORGLA10G0023400, ORGLA10G0023900, ORGLA10G0025000, ORGLA10G0025200, ORGLA10G0027700, ORGLA10G0027800, ORGLA10G0028500, ORGLA10G0028600, ORGLA10G0028700, ORGLA10G0028800, ORGLA10G0029600, ORGLA10G0030600, ORGLA10G0032600, ORGLA10G0032700, ORGLA10G0032800, ORGLA10G0033200, ORGLA10G0033900, ORGLA10G0034000,
ORGLA10G0034600, ORGLA10G0034800, ORGLA10G0035100, ORGLA10G0035300, ORGLA10G0035400, ORGLA10G0035500, ORGLA10G0035800, ORGLA10G0037300, ORGLA10G0037400, ORGLA10G0037600, ORGLA10G0037900, ORGLA10G0039300, ORGLA10G0039700, ORGLA10G0039800, ORGLA10G0040100, ORGLA10G0040400, ORGLA10G0041200, ORGLA10G0041600, ORGLA10G0041700, ORGLA10G0042200, ORGLA10G0042900, ORGLA10G0043200, ORGLA10G0043300, ORGLA10G0043600, ORGLA10G0043900,
ORGLA10G0044100, ORGLA10G0045300, ORGLA10G0046400, ORGLA10G0047400, ORGLA10G0047700, ORGLA10G0048800, ORGLA10G0049400, ORGLA10G0050300, ORGLA10G0050800, ORGLA10G0051100, ORGLA10G0051700, ORGLA10G0051800, ORGLA10G0052400, ORGLA10G0052900, ORGLA10G0053600, ORGLA10G0053900, ORGLA10G0054000, ORGLA10G0054100, ORGLA10G0054400, ORGLA10G0054800, ORGLA10G0054900, ORGLA10G0055000, ORGLA10G0055300, ORGLA10G0055400, ORGLA10G0055900,
ORGLA10G0057100, ORGLA10G0057600, ORGLA10G0057800, ORGLA10G0058400, ORGLA10G0059200, ORGLA10G0059400, ORGLA10G0060000, ORGLA10G0060200, ORGLA10G0061000, ORGLA10G0061600, ORGLA10G0061700, ORGLA10G0062700, ORGLA10G0064300, ORGLA10G0064500, ORGLA10G0065600, ORGLA10G0065800, ORGLA10G0066800, ORGLA10G0067700, ORGLA10G0068100, ORGLA10G0068200, ORGLA10G0068300, ORGLA10G0068400, ORGLA10G0070300, ORGLA10G0070800, ORGLA10G0071000,
ORGLA10G0071400, ORGLA10G0072000, ORGLA10G0072100, ORGLA10G0073900, ORGLA10G0074100, ORGLA10G0075000, ORGLA10G0075400, ORGLA10G0075700, ORGLA10G0075900, ORGLA10G0076100, ORGLA10G0076500, ORGLA10G0077300, ORGLA10G0078900, ORGLA10G0079100, ORGLA10G0079300, ORGLA10G0080600, ORGLA10G0080700, ORGLA10G0080800, ORGLA10G0080900, ORGLA10G0081000, ORGLA10G0081100, ORGLA10G0081200, ORGLA10G0082000, ORGLA10G0082200, ORGLA10G0082900,
ORGLA10G0083300, ORGLA10G0083600, ORGLA10G0084900, ORGLA10G0085000, ORGLA10G0085200, ORGLA10G0085800, ORGLA10G0086800, ORGLA10G0087100, ORGLA10G0088000, ORGLA10G0089600, ORGLA10G0089800, ORGLA10G0090200, ORGLA10G0090500, ORGLA10G0092000, ORGLA10G0092300, ORGLA10G0092500, ORGLA10G0092600, ORGLA10G0092700, ORGLA10G0093600, ORGLA10G0095100, ORGLA10G0095200, ORGLA10G0095700, ORGLA10G0095800, ORGLA10G0096100, ORGLA10G0096400,
ORGLA10G0096900, ORGLA10G0097200, ORGLA10G0097300, ORGLA10G0098100, ORGLA10G0098200, ORGLA10G0098300, ORGLA10G0098400, ORGLA10G0098700, ORGLA10G0099000, ORGLA10G0099300, ORGLA10G0100200, ORGLA10G0100900, ORGLA10G0101100, ORGLA10G0101900, ORGLA10G0102100, ORGLA10G0102400, ORGLA10G0102900, ORGLA10G0103000, ORGLA10G0103200, ORGLA10G0103800, ORGLA10G0104400, ORGLA10G0104500, ORGLA10G0107200, ORGLA10G0107500, ORGLA10G0107600,
ORGLA10G0109200, ORGLA10G0109500, ORGLA10G0110100, ORGLA10G0110800, ORGLA10G0111100, ORGLA10G0111500, ORGLA10G0112000, ORGLA10G0112300, ORGLA10G0112400, ORGLA10G0112500, ORGLA10G0112800, ORGLA10G0114200, ORGLA10G0114400, ORGLA10G0114700, ORGLA10G0115000, ORGLA10G0115100, ORGLA10G0115400, ORGLA10G0115500, ORGLA10G0115700, ORGLA10G0115800, ORGLA10G0116000, ORGLA10G0116800, ORGLA10G0118800, ORGLA10G0119100, ORGLA10G0119400,
ORGLA10G0119500, ORGLA10G0120000, ORGLA10G0120400, ORGLA10G0120800, ORGLA10G0121900, ORGLA10G0122000, ORGLA10G0122200, ORGLA10G0122300, ORGLA10G0123100, ORGLA10G0123200, ORGLA10G0123400, ORGLA10G0123600, ORGLA10G0124300, ORGLA10G0124800, ORGLA10G0125300, ORGLA10G0126300, ORGLA10G0126900, ORGLA10G0127100, ORGLA10G0127300, ORGLA10G0128100, ORGLA10G0128300, ORGLA10G0128600, ORGLA10G0128800, ORGLA10G0129000, ORGLA10G0129200,
ORGLA10G0129800, ORGLA10G0129900, ORGLA10G0130200, ORGLA10G0132600, ORGLA10G0132800, ORGLA10G0133600, ORGLA10G0134500, ORGLA10G0135400, ORGLA10G0135600, ORGLA10G0136500, ORGLA10G0136600, ORGLA10G0136700, ORGLA10G0136800, ORGLA10G0137300, ORGLA10G0138500, ORGLA10G0138900, ORGLA10G0139700, ORGLA10G0139800, ORGLA10G0141300, ORGLA10G0141900, ORGLA10G0142500, ORGLA10G0143600, ORGLA10G0144800, ORGLA10G0145100, ORGLA10G0145800,
ORGLA10G0145900, ORGLA10G0146000, ORGLA10G0146200, ORGLA10G0146500, ORGLA10G0147000, ORGLA10G0147200, ORGLA10G0147300, ORGLA10G0147600, ORGLA10G0148400, ORGLA10G0149200, ORGLA10G0149300, ORGLA10G0149500, ORGLA10G0149600, ORGLA10G0149900, ORGLA10G0150000, ORGLA10G0150200, ORGLA10G0151100, ORGLA10G0151200, ORGLA10G0151400, ORGLA10G0152400, ORGLA10G0153300, ORGLA10G0153700, ORGLA10G0153900, ORGLA10G0154500, ORGLA10G0155200,
ORGLA10G0156300, ORGLA10G0156500, ORGLA10G0156800, ORGLA10G0158600, ORGLA10G0159300, ORGLA10G0161700, ORGLA10G0162100, ORGLA10G0166800, ORGLA10G0167100, ORGLA10G0167300, ORGLA10G0167400, ORGLA10G0167600, ORGLA10G0169100, ORGLA11G0000200, ORGLA11G0000500, ORGLA11G0001000, ORGLA11G0001200, ORGLA11G0002000, ORGLA11G0002100, ORGLA11G0002200, ORGLA11G0002700, ORGLA11G0002800, ORGLA11G0003800, ORGLA11G0004100, ORGLA11G0004200,
ORGLA11G0004300, ORGLA11G0004700, ORGLA11G0005300, ORGLA11G0005700, ORGLA11G0006100, ORGLA11G0006400, ORGLA11G0006500, ORGLA11G0006600, ORGLA11G0006700, ORGLA11G0007000, ORGLA11G0007300, ORGLA11G0007600, ORGLA11G0008100, ORGLA11G0008400, ORGLA11G0008600, ORGLA11G0008700, ORGLA11G0008800, ORGLA11G0008900, ORGLA11G0009500, ORGLA11G0010300, ORGLA11G0010400, ORGLA11G0010700, ORGLA11G0010800, ORGLA11G0011000, ORGLA11G0011400,
ORGLA11G0012400, ORGLA11G0012500, ORGLA11G0013300, ORGLA11G0013400, ORGLA11G0013900, ORGLA11G0014000, ORGLA11G0014400, ORGLA11G0014500, ORGLA11G0015500, ORGLA11G0015800, ORGLA11G0015900, ORGLA11G0016700, ORGLA11G0016800, ORGLA11G0017000, ORGLA11G0017500, ORGLA11G0018200, ORGLA11G0018300, ORGLA11G0018900, ORGLA11G0019100, ORGLA11G0019400, ORGLA11G0022100, ORGLA11G0022900, ORGLA11G0023200, ORGLA11G0023700, ORGLA11G0024400,
ORGLA11G0024600, ORGLA11G0024700, ORGLA11G0026600, ORGLA11G0027200, ORGLA11G0027700, ORGLA11G0028400, ORGLA11G0028600, ORGLA11G0029000, ORGLA11G0029800, ORGLA11G0030000, ORGLA11G0030200, ORGLA11G0030600, ORGLA11G0031600, ORGLA11G0032200, ORGLA11G0032300, ORGLA11G0033000, ORGLA11G0033300, ORGLA11G0033500, ORGLA11G0034400, ORGLA11G0034500, ORGLA11G0035300, ORGLA11G0035400, ORGLA11G0036200, ORGLA11G0038700, ORGLA11G0039300,
ORGLA11G0039400, ORGLA11G0039600, ORGLA11G0040200, ORGLA11G0040400, ORGLA11G0040900, ORGLA11G0041300, ORGLA11G0041500, ORGLA11G0042000, ORGLA11G0042300, ORGLA11G0042500, ORGLA11G0043000, ORGLA11G0043100, ORGLA11G0043600, ORGLA11G0044300, ORGLA11G0045100, ORGLA11G0045800, ORGLA11G0046000, ORGLA11G0046100, ORGLA11G0046300, ORGLA11G0046400, ORGLA11G0047400, ORGLA11G0047500, ORGLA11G0048100, ORGLA11G0048800, ORGLA11G0049800,
ORGLA11G0050100, ORGLA11G0050800, ORGLA11G0052000, ORGLA11G0052100, ORGLA11G0052800, ORGLA11G0053000, ORGLA11G0053800, ORGLA11G0054800, ORGLA11G0055800, ORGLA11G0055900, ORGLA11G0056900, ORGLA11G0057300, ORGLA11G0058100, ORGLA11G0058700, ORGLA11G0058800, ORGLA11G0059000, ORGLA11G0060100, ORGLA11G0060200, ORGLA11G0061100, ORGLA11G0062500, ORGLA11G0063100, ORGLA11G0063600, ORGLA11G0064000, ORGLA11G0064200, ORGLA11G0064300,
ORGLA11G0064800, ORGLA11G0064900, ORGLA11G0065300, ORGLA11G0065700, ORGLA11G0066000, ORGLA11G0066400, ORGLA11G0066700, ORGLA11G0067200, ORGLA11G0067500, ORGLA11G0067600, ORGLA11G0067800, ORGLA11G0068300, ORGLA11G0068600, ORGLA11G0068800, ORGLA11G0069000, ORGLA11G0070300, ORGLA11G0072600, ORGLA11G0072700, ORGLA11G0072900, ORGLA11G0073000, ORGLA11G0073900, ORGLA11G0075000, ORGLA11G0075900, ORGLA11G0076100, ORGLA11G0076400,
ORGLA11G0076500, ORGLA11G0077300, ORGLA11G0077400, ORGLA11G0077700, ORGLA11G0078500, ORGLA11G0078900, ORGLA11G0079700, ORGLA11G0079800, ORGLA11G0080000, ORGLA11G0080100, ORGLA11G0080300, ORGLA11G0080400, ORGLA11G0080900, ORGLA11G0081700, ORGLA11G0083100, ORGLA11G0084300, ORGLA11G0084700, ORGLA11G0087100, ORGLA11G0087900, ORGLA11G0088200, ORGLA11G0088500, ORGLA11G0089300, ORGLA11G0089700, ORGLA11G0090600, ORGLA11G0091900,
ORGLA11G0092200, ORGLA11G0092400, ORGLA11G0093200, ORGLA11G0095700, ORGLA11G0095900, ORGLA11G0096400, ORGLA11G0096700, ORGLA11G0097500, ORGLA11G0098600, ORGLA11G0099100, ORGLA11G0099200, ORGLA11G0099500, ORGLA11G0100100, ORGLA11G0100400, ORGLA11G0100500, ORGLA11G0100800, ORGLA11G0101000, ORGLA11G0101700, ORGLA11G0102000, ORGLA11G0102800, ORGLA11G0103300, ORGLA11G0103900, ORGLA11G0104000, ORGLA11G0104100, ORGLA11G0104700,
ORGLA11G0105100, ORGLA11G0105600, ORGLA11G0106300, ORGLA11G0106600, ORGLA11G0109000, ORGLA11G0109500, ORGLA11G0110000, ORGLA11G0110200, ORGLA11G0110300, ORGLA11G0110700, ORGLA11G0113000, ORGLA11G0113500, ORGLA11G0115600, ORGLA11G0116600, ORGLA11G0118000, ORGLA11G0118300, ORGLA11G0118800, ORGLA11G0118900, ORGLA11G0119000, ORGLA11G0119400, ORGLA11G0121100, ORGLA11G0121700, ORGLA11G0121800, ORGLA11G0122000, ORGLA11G0122300,
ORGLA11G0122800, ORGLA11G0122900, ORGLA11G0123000, ORGLA11G0123200, ORGLA11G0123700, ORGLA11G0124700, ORGLA11G0125200, ORGLA11G0125700, ORGLA11G0126200, ORGLA11G0126400, ORGLA11G0126500, ORGLA11G0127300, ORGLA11G0127400, ORGLA11G0128200, ORGLA11G0128600, ORGLA11G0129200, ORGLA11G0129500, ORGLA11G0129900, ORGLA11G0130100, ORGLA11G0131500, ORGLA11G0132200, ORGLA11G0132600, ORGLA11G0133000, ORGLA11G0133600, ORGLA11G0135000,
ORGLA11G0135100, ORGLA11G0136700, ORGLA11G0137800, ORGLA11G0137900, ORGLA11G0138300, ORGLA11G0138400, ORGLA11G0138800, ORGLA11G0138900, ORGLA11G0139000, ORGLA11G0139100, ORGLA11G0139900, ORGLA11G0140500, ORGLA11G0141000, ORGLA11G0141200, ORGLA11G0141400, ORGLA11G0141700, ORGLA11G0141800, ORGLA11G0142200, ORGLA11G0142300, ORGLA11G0142400, ORGLA11G0142700, ORGLA11G0143000, ORGLA11G0143200, ORGLA11G0143500, ORGLA11G0143800,
ORGLA11G0145200, ORGLA11G0145300, ORGLA11G0145400, ORGLA11G0145600, ORGLA11G0145700, ORGLA11G0145900, ORGLA11G0146200, ORGLA11G0146400, ORGLA11G0147900, ORGLA11G0148400, ORGLA11G0149500, ORGLA11G0150000, ORGLA11G0150600, ORGLA11G0152700, ORGLA11G0152800, ORGLA11G0153200, ORGLA11G0154100, ORGLA11G0154600, ORGLA11G0155800, ORGLA11G0156200, ORGLA11G0156300, ORGLA11G0156600, ORGLA11G0156900, ORGLA11G0157100, ORGLA11G0157600,
ORGLA11G0158100, ORGLA11G0158500, ORGLA11G0159500, ORGLA11G0159600, ORGLA11G0160100, ORGLA11G0161000, ORGLA11G0161100, ORGLA11G0161200, ORGLA11G0161600, ORGLA11G0162500, ORGLA11G0162900, ORGLA11G0163100, ORGLA11G0163600, ORGLA11G0163800, ORGLA11G0164200, ORGLA11G0164700, ORGLA11G0164800, ORGLA11G0165500, ORGLA11G0166000, ORGLA11G0166300, ORGLA11G0167700, ORGLA11G0168200, ORGLA11G0169500, ORGLA11G0171000, ORGLA11G0171800,
ORGLA11G0172200, ORGLA11G0173400, ORGLA11G0173700, ORGLA11G0175200, ORGLA11G0176100, ORGLA11G0176700, ORGLA11G0176900, ORGLA11G0177200, ORGLA11G0177300, ORGLA11G0177500, ORGLA11G0178300, ORGLA11G0179400, ORGLA11G0179500, ORGLA11G0180400, ORGLA11G0181700, ORGLA11G0182100, ORGLA11G0182300, ORGLA11G0183800, ORGLA11G0184300, ORGLA11G0185100, ORGLA11G0185700, ORGLA11G0186800, ORGLA11G0187200, ORGLA11G0188900, ORGLA11G0189400,
ORGLA11G0190300, ORGLA11G0191400, ORGLA11G0191600, ORGLA11G0192600, ORGLA11G0194400, ORGLA11G0194600, ORGLA11G0194800, ORGLA11G0195700, ORGLA11G0197100, ORGLA11G0197600, ORGLA11G0198500, ORGLA11G0199700, ORGLA11G0199900, ORGLA11G0200200, ORGLA11G0200800, ORGLA11G0201500, ORGLA11G0201800, ORGLA11G0204100, ORGLA11G0204500, ORGLA11G0205000, ORGLA11G0205600, ORGLA11G0206800, ORGLA11G0207200, ORGLA11G0207700, ORGLA11G0208800,
ORGLA11G0208900, ORGLA11G0209500, ORGLA11G0209900, ORGLA11G0210200, ORGLA11G0211100, ORGLA11G0212500, ORGLA11G0213200, ORGLA11G0214800, ORGLA11G0217400, ORGLA11G0217600, ORGLA11G0217900, ORGLA11G0219700, ORGLA11G0219800, ORGLA11G0220000, ORGLA11G0220100, ORGLA11G0221100, ORGLA11G0221400, ORGLA12G0001000, ORGLA12G0001400, ORGLA12G0001700, ORGLA12G0002800, ORGLA12G0002900, ORGLA12G0004200, ORGLA12G0004700, ORGLA12G0005200,
ORGLA12G0005300, ORGLA12G0005800, ORGLA12G0006100, ORGLA12G0006200, ORGLA12G0006700, ORGLA12G0006800, ORGLA12G0007400, ORGLA12G0007800, ORGLA12G0008300, ORGLA12G0008600, ORGLA12G0009100, ORGLA12G0010300, ORGLA12G0010400, ORGLA12G0010600, ORGLA12G0011200, ORGLA12G0011400, ORGLA12G0012000, ORGLA12G0012600, ORGLA12G0013700, ORGLA12G0014000, ORGLA12G0014400, ORGLA12G0015100, ORGLA12G0016200, ORGLA12G0017200, ORGLA12G0017600,
ORGLA12G0017700, ORGLA12G0018500, ORGLA12G0020100, ORGLA12G0020200, ORGLA12G0021700, ORGLA12G0021800, ORGLA12G0022600, ORGLA12G0022700, ORGLA12G0022800, ORGLA12G0022900, ORGLA12G0023200, ORGLA12G0023300, ORGLA12G0023400, ORGLA12G0024200, ORGLA12G0024600, ORGLA12G0024900, ORGLA12G0025900, ORGLA12G0026000, ORGLA12G0026600, ORGLA12G0027500, ORGLA12G0027700, ORGLA12G0028400, ORGLA12G0028500, ORGLA12G0028600, ORGLA12G0029200,
ORGLA12G0029400, ORGLA12G0029700, ORGLA12G0030000, ORGLA12G0030200, ORGLA12G0030600, ORGLA12G0031400, ORGLA12G0031500, ORGLA12G0032000, ORGLA12G0032400, ORGLA12G0032500, ORGLA12G0032900, ORGLA12G0033900, ORGLA12G0034000, ORGLA12G0034400, ORGLA12G0034600, ORGLA12G0034900, ORGLA12G0035000, ORGLA12G0035400, ORGLA12G0035600, ORGLA12G0035700, ORGLA12G0036200, ORGLA12G0036400, ORGLA12G0038100, ORGLA12G0038200, ORGLA12G0038300,
ORGLA12G0038400, ORGLA12G0038700, ORGLA12G0039500, ORGLA12G0039600, ORGLA12G0039700, ORGLA12G0040500, ORGLA12G0041200, ORGLA12G0041300, ORGLA12G0042500, ORGLA12G0042700, ORGLA12G0043600, ORGLA12G0043800, ORGLA12G0044100, ORGLA12G0044200, ORGLA12G0044600, ORGLA12G0045100, ORGLA12G0046700, ORGLA12G0047900, ORGLA12G0048400, ORGLA12G0048700, ORGLA12G0048900, ORGLA12G0049000, ORGLA12G0049300, ORGLA12G0049800, ORGLA12G0050000,
ORGLA12G0050800, ORGLA12G0052000, ORGLA12G0052100, ORGLA12G0052300, ORGLA12G0053000, ORGLA12G0053400, ORGLA12G0053900, ORGLA12G0054100, ORGLA12G0054700, ORGLA12G0055700, ORGLA12G0056700, ORGLA12G0056800, ORGLA12G0057000, ORGLA12G0057400, ORGLA12G0057500, ORGLA12G0057600, ORGLA12G0058000, ORGLA12G0058200, ORGLA12G0058500, ORGLA12G0058700, ORGLA12G0059000, ORGLA12G0059100, ORGLA12G0059200, ORGLA12G0059900, ORGLA12G0060600,
ORGLA12G0061500, ORGLA12G0062200, ORGLA12G0063300, ORGLA12G0063800, ORGLA12G0064000, ORGLA12G0064200, ORGLA12G0064400, ORGLA12G0064800, ORGLA12G0065400, ORGLA12G0065500, ORGLA12G0065700, ORGLA12G0066100, ORGLA12G0066200, ORGLA12G0066400, ORGLA12G0067700, ORGLA12G0068700, ORGLA12G0069000, ORGLA12G0069200, ORGLA12G0069500, ORGLA12G0069900, ORGLA12G0071700, ORGLA12G0072200, ORGLA12G0073900, ORGLA12G0074200, ORGLA12G0075300,
ORGLA12G0075500, ORGLA12G0075900, ORGLA12G0076200, ORGLA12G0077000, ORGLA12G0077500, ORGLA12G0077700, ORGLA12G0077900, ORGLA12G0078100, ORGLA12G0078300, ORGLA12G0079000, ORGLA12G0079300, ORGLA12G0080400, ORGLA12G0080700, ORGLA12G0081500, ORGLA12G0081700, ORGLA12G0082900, ORGLA12G0083900, ORGLA12G0084700, ORGLA12G0085500, ORGLA12G0086700, ORGLA12G0086900, ORGLA12G0087100, ORGLA12G0089000, ORGLA12G0089200, ORGLA12G0089600,
ORGLA12G0089700, ORGLA12G0089900, ORGLA12G0090500, ORGLA12G0091100, ORGLA12G0092000, ORGLA12G0092100, ORGLA12G0092800, ORGLA12G0092900, ORGLA12G0093200, ORGLA12G0094800, ORGLA12G0096400, ORGLA12G0096700, ORGLA12G0098200, ORGLA12G0100600, ORGLA12G0101800, ORGLA12G0102300, ORGLA12G0103700, ORGLA12G0104100, ORGLA12G0104500, ORGLA12G0104600, ORGLA12G0104800, ORGLA12G0107000, ORGLA12G0107200, ORGLA12G0108900, ORGLA12G0109300,
ORGLA12G0109700, ORGLA12G0110100, ORGLA12G0111300, ORGLA12G0112300, ORGLA12G0112900, ORGLA12G0113100, ORGLA12G0114000, ORGLA12G0114300, ORGLA12G0114500, ORGLA12G0115400, ORGLA12G0115600, ORGLA12G0115800, ORGLA12G0115900, ORGLA12G0117300, ORGLA12G0117600, ORGLA12G0118400, ORGLA12G0118800, ORGLA12G0118900, ORGLA12G0119500, ORGLA12G0119700, ORGLA12G0120100, ORGLA12G0120600, ORGLA12G0121000, ORGLA12G0121400, ORGLA12G0121500,
ORGLA12G0121800, ORGLA12G0123200, ORGLA12G0124700, ORGLA12G0126000, ORGLA12G0126100, ORGLA12G0126400, ORGLA12G0126900, ORGLA12G0127100, ORGLA12G0127300, ORGLA12G0127500, ORGLA12G0127600, ORGLA12G0127900, ORGLA12G0128700, ORGLA12G0129100, ORGLA12G0129600, ORGLA12G0130000, ORGLA12G0130300, ORGLA12G0130900, ORGLA12G0131700, ORGLA12G0133800, ORGLA12G0133900, ORGLA12G0134200, ORGLA12G0134400, ORGLA12G0135200, ORGLA12G0135800,
ORGLA12G0136200, ORGLA12G0138700, ORGLA12G0139300, ORGLA12G0139700, ORGLA12G0139800, ORGLA12G0140000, ORGLA12G0140200, ORGLA12G0140300, ORGLA12G0140500, ORGLA12G0142600, ORGLA12G0142700, ORGLA12G0143100, ORGLA12G0143200, ORGLA12G0143300, ORGLA12G0144100, ORGLA12G0145000, ORGLA12G0145200, ORGLA12G0145600, ORGLA12G0146100, ORGLA12G0146200, ORGLA12G0146800, ORGLA12G0147200, ORGLA12G0148000, ORGLA12G0148500, ORGLA12G0148600,
ORGLA12G0150000, ORGLA12G0150800, ORGLA12G0152700, ORGLA12G0153300, ORGLA12G0153600, ORGLA12G0154100, ORGLA12G0154300, ORGLA12G0154400, ORGLA12G0154500, ORGLA12G0154600, ORGLA12G0154700, ORGLA12G0155100, ORGLA12G0155900, ORGLA12G0157100, ORGLA12G0157200, ORGLA12G0157500, ORGLA12G0159100, ORGLA12G0159300, ORGLA12G0161300, ORGLA12G0161700, ORGLA12G0162000, ORGLA12G0162500, ORGLA12G0162700, ORGLA12G0162800, ORGLA12G0162900,
ORGLA12G0163600, ORGLA12G0163800, ORGLA12G0164000, ORGLA12G0164200, ORGLA12G0164400, ORGLA12G0164500, ORGLA12G0164700, ORGLA12G0165200, ORGLA12G0165300, ORGLA12G0165500, ORGLA12G0165600, ORGLA12G0165700, ORGLA12G0165900, ORGLA12G0166400, ORGLA12G0166600, ORGLA12G0167100, ORGLA12G0167400, ORGLA12G0167500, ORGLA12G0167600, ORGLA12G0168400, ORGLA12G0168600, ORGLA12G0168700, ORGLA12G0169700, ORGLA12G0170200, ORGLA12G0170300,
ORGLA12G0170400, ORGLA12G0170700, ORGLA12G0170900, ORGLA12G0171100, ORGLA12G0171200, ORGLA12G0171500, ORGLA12G0172100, ORGLA12G0172600, ORGLA12G0172900, ORGLA12G0173200, ORGLA12G0173600, ORGLA12G0173900, ORGLA12G0174000, ORGLA12G0174200, ORGLA12G0174300, ORGLA12G0174400, ORGLA12G0175200, ORGLA12G0175400, ORGLA12G0176600, ORGLA12G0176700, ORGLA12G0177200, ORGLA12G0178500, ORGLA12G0180400, ORGLA12G0181700, ORGLA12G0183000,
ORGLA12G0183100, ORGLA12G0183500, ORGLA12G0186100, ORGLA12G0187400, ORGLA12G0188300, ORGLA12G0189100, ORGLA12G0190300, ORGLA12G0190700, ORGLA12G0191500, ORGLA12G0191900, ORGLA12G0192100, ORGLA12G0192700, ORGLA12G0192900, ORGLA12G0195400, ORGLA12G0196200, ORGLA12G0196500, ORGLA12G0197100, ORGLA12G0197200, ORGLA12G0197400, ORGLA12G0197600, ORGLA12G0198000, ORGLA12G0198400, ORGLA12G0198700, ORGLA12G0200000, ORGLA12G0201700,
ORGLA12G0202000, ORGLA12G0202200, ORGLA12G0202400, ORGLA12G0203100, ORGLA12G0203200, ORGLA12G0204200, ORGLA12G0204500, ORGLA12G0204900, ORGLA12G0205700, ORGLA12G0205800, ORGLA12G0207100, ORGLA12G0207700, petB, psbB, psbE, psbK, rpl20, rpl22, rpl33, rpoB, rpoC2, rps14, rps15, rps2, rps8,
ycf3, ycf4
